Organism: Nothocercus julius. Proteins placed by automatic annotation (unreviewed entries).

Sub-pathway: S-adenosyl-L-methionine from L-methionine
Step 1 of 1: methionine adenosyltransferase (EC 2.5.1.6). Genes: Mat1a_0 (NOTJUL_R01069, A0A7K7W9A4), Mat1a_1 (NOTJUL_R06317, A0A7K7WAN8)
  L-methionine + ATP + H2O = S-adenosyl-L-methionine + phosphate + diphosphate [RHEA:21080]

Not placed at a step:
Other members. Genes: Mat2b (NOTJUL_R02930, A0A7K7W0A6)

Pathway: S-adenosyl-L-methionine biosynthesis (amino-acid biosynthesis) in Nothocercus julius.
